Pathway: transforming growth factor-beta signaling pathway
Species: Pan paniscus
Database: Rat Genome Database Pathway Ontology annotations
Description: The transforming growth factor-beta (TGF-beta) signaling pathway regulates numerous cellular processes such as proliferation, differentiation, migration and cell death. The SMAD-dependent pathway represents the core signaling cascade mediated by the TGF-beta superfamily. Mutations in the TGF-beta family are responsible for a number of human diseases.
Identifier: PW:0000206
Parent terms: is a transforming growth factor-beta superfamily mediated signaling pathway
Child terms with annotated genes: transforming growth factor-beta Smad dependent signaling pathway (66); altered transforming growth factor-beta signaling pathway (7)
Evidence codes: ISO sequence orthology

Genes annotated directly (3):
- CAV1 (caveolin 1): ISO PMID:29069575
- PARK7 (Parkinsonism associated deglycase): ISO PMID:29069575
- TSC2 (TSC complex subunit 2): ISO PMID:15066998

Further genes annotated to more specific terms (65):
A2M ARRB2 ATF3 AXIN1 BAMBI CAMK2A CCN2 CREB1 CREBBP CTNNB1 DACT2 DAXX DCN DYNLRB1 EIF2A FKBP1A FOXH1 FOXO1 FOXO3 FOXO4 GRB2 ITCH MAP3K7 NEDD4L OCLN
PARD6A PDPK1 PML PPP1CA PPP1R15A PPP2CA PPP2CB PPP2R2A RHOA RNF111 RPS6KB1 RUNX1 RUNX2 RUNX3 SHC1 SKIL SMAD2 SMAD3 SMAD4 SMAD7 SMURF1 SMURF2 SOS1 SPTBN1 STRAP
TAB1 TAB2 TGFB1 TGFB2 TGFB3 TGFBR1 TGFBR2 TGFBR3 TGFBRAP1 WWP1 XIAP YAP1 YWHAE ZFYVE16 ZFYVE9
